1,2-propanediol degradation in Tepiditoga spiralis

Class: Polyol metabolism. Proteins placed by automatic annotation (unreviewed entries).

Member: phosphate propanoyltransferase (EC 2.3.1.222). Genes: pduL (OSSY52_09670, A0A7G1G655)
  propanoyl-CoA + phosphate = propanoyl phosphate + CoA [RHEA:28046]
